Cellular respiration > oxidative phosphorylation > NADH dehydrogenase complex > module Q (electron output)
Ceratophyllum demersum, MapMan bin assignment (PLAZA 5.0)

Identifier: 2.4.1.2
Parent bin: Cellular respiration > oxidative phosphorylation > NADH dehydrogenase complex
Child terms with annotated genes: Cellular respiration > oxidative phosphorylation > NADH dehydrogenase complex > module Q (electron output) > component NQO5 (1); Cellular respiration > oxidative phosphorylation > NADH dehydrogenase complex > module Q (electron output) > component NQO6/PSST (3); Cellular respiration > oxidative phosphorylation > NADH dehydrogenase complex > module Q (electron output) > component NQO9/TYKY (2)

Cellular respiration > oxidative phosphorylation > NADH dehydrogenase complex > module Q (electron output) > component NQO5 (1):
CDE02G0735

Cellular respiration > oxidative phosphorylation > NADH dehydrogenase complex > module Q (electron output) > component NQO6/PSST (3):
CDE02G3778, CDE04G1898, CDE07G1408

Cellular respiration > oxidative phosphorylation > NADH dehydrogenase complex > module Q (electron output) > component NQO9/TYKY (2):
CDE10G0378, CDE10G0028
